# Valine, leucine and isoleucine degradation - Mycobacterium stomatepiae
KEGG pathway msto00280
Organism: Mycobacterium stomatepiae (Prokaryotes > Bacteria > Actinomycetota > Mycobacterium)
The steps and any description are KEGG's general ones. This genome's genes are matched to them by orthology.
Class: Metabolism > Amino acid metabolism

Propanoyl-CoA metabolism, propanoyl-CoA => succinyl-CoA (module M00741, complete in this genome)
Step 1: Propanoyl-CoA => (S)-Methylmalonyl-CoA. ATP + Propanoyl-CoA + HCO3- <=> ADP + Orthophosphate + (S)-Methylmalonyl-CoA (R01859, EC 6.4.1.3). Catalysed by acetyl-CoA/propionyl-CoA/long-chain acyl-CoA carboxylase, biotin carboxylase, biotin carboxyl carrier protein: MSTO_26140; acetyl-CoA/propionyl-CoA carboxylase carboxyl transferase subunit: accD6 (MSTO_01100); propionyl-CoA/long-chain acyl-CoA carboxylase carboxyl transferase subunit: accD5 (MSTO_26080); acyl-CoA carboxylase epsilon subunit: MSTO_26090.
Step 2: (S)-Methylmalonyl-CoA <=> (R)-Methylmalonyl-CoA. (R)-Methylmalonyl-CoA <=> (S)-Methylmalonyl-CoA (R02765, EC 5.1.99.1). Catalysed by methylmalonyl-CoA/ethylmalonyl-CoA epimerase: MSTO_54460.
Step 3: (R)-Methylmalonyl-CoA <=> Succinyl-CoA (R00833, EC 5.4.99.2). Catalysed by methylmalonyl-CoA mutase: mutB (MSTO_12130), mutA (MSTO_12140); methylmalonyl-CoA mutase, N-terminal domain: MSTO_46910; methylmalonyl-CoA mutase, C-terminal domain: MSTO_46920.

Leucine degradation, leucine => acetoacetate + acetyl-CoA (module M00036, partly present)
Step 1: L-Leucine <=> 4-Methyl-2-oxopentanoate. L-Leucine + 2-Oxoglutarate <=> 4-Methyl-2-oxopentanoate + L-Glutamate (R01090, EC 2.6.1.42). Catalysed by branched-chain amino acid aminotransferase: ilvE (MSTO_01860).
Step 2: 4-Methyl-2-oxopentanoate + Enzyme N6-(lipoyl)lysine => [Dihydrolipoyllysine-residue (2-methylpropanoyl)transferase] S-(3-methylbutanoyl)dihydrolipoyllysine. 4-Methyl-2-oxopentanoate + Thiamin diphosphate <=> 3-Methyl-1-hydroxybutyl-ThPP + CO2 (R07601, EC 1.2.4.4). Catalysed by 2-oxoisovalerate dehydrogenase E1 component: bkdA (MSTO_21860). Then: 3-Methyl-1-hydroxybutyl-ThPP + Enzyme N6-(lipoyl)lysine <=> [Dihydrolipoyllysine-residue (2-methylpropanoyl)transferase] S-(3-methylbutanoyl)dihydrolipoyllysine + Thiamin diphosphate (R07602, EC 1.2.4.4). Catalysed by 2-oxoisovalerate dehydrogenase E1 component: bkdA.
Step 3: [Dihydrolipoyllysine-residue (2-methylpropanoyl)transferase] S-(3-methylbutanoyl)dihydrolipoyllysine => 3-Methylbutanoyl-CoA + Enzyme N6-(dihydrolipoyl)lysine. Reaction R04097. No gene is listed for this step.
Step 4: Enzyme N6-(dihydrolipoyl)lysine => Enzyme N6-(lipoyl)lysine. Enzyme N6-(dihydrolipoyl)lysine + NAD+ <=> Enzyme N6-(lipoyl)lysine + NADH + H+ (R07618, EC 1.8.1.4). Catalysed by dihydrolipoyl dehydrogenase: lpd (MSTO_31820).
Step 5: From the product of step 3: 3-Methylbutanoyl-CoA => 3-Methylcrotonyl-CoA. 3-Methylbutanoyl-CoA + FAD <=> 3-Methylcrotonyl-CoA + FADH2 (R04095, EC 1.3.8.7). Catalysed by acyl-CoA dehydrogenase: MSTO_04380, MSTO_13520, MSTO_13540, fadE1_1 (MSTO_20080), fadE23 (MSTO_22210), MSTO_22320, fadE4 (MSTO_34760), fadE2 (MSTO_36130), fadE1_2 (MSTO_36730), MSTO_38190, MSTO_39380, MSTO_41480, MSTO_47490, fadE13 (MSTO_49760), MSTO_59460, MSTO_60030.
Step 6: 3-Methylcrotonyl-CoA => 3-Methylglutaconyl-CoA. ATP + 3-Methylcrotonyl-CoA + HCO3- <=> ADP + Orthophosphate + 3-Methylglutaconyl-CoA (R04138, EC 6.4.1.4). Catalysed by 3-methylcrotonyl-CoA carboxylase alpha subunit: accA1 (MSTO_56030); 3-methylcrotonyl-CoA carboxylase beta subunit: accD1 (MSTO_56020).
Step 7: 3-Methylglutaconyl-CoA <=> (S)-3-Hydroxy-3-methylglutaryl-CoA. Reaction R02085. No gene is listed for this step.
Step 8: (S)-3-Hydroxy-3-methylglutaryl-CoA => Acetoacetate. (S)-3-Hydroxy-3-methylglutaryl-CoA <=> Acetyl-CoA + Acetoacetate (R01360, EC 4.1.3.4). Catalysed by hydroxymethylglutaryl-CoA lyase: MSTO_17820, MSTO_22300.

Further reactions
3-Methyl-2-oxobutanoic acid + Thiamin diphosphate => 2-Methyl-1-hydroxypropyl-ThPP. 3-Methyl-2-oxobutanoic acid + Thiamin diphosphate <=> 2-Methyl-1-hydroxypropyl-ThPP + CO2 (R07599, EC 1.2.4.4). Catalysed by 2-oxoisovalerate dehydrogenase E1 component: bkdA.
2-Methyl-1-hydroxypropyl-ThPP + Enzyme N6-(lipoyl)lysine <=> [Dihydrolipoyllysine-residue (2-methylpropanoyl)transferase] S-(2-methylpropanoyl)dihydrolipoyllysine + Thiamin diphosphate (R07600, EC 1.2.4.4). Catalysed by 2-oxoisovalerate dehydrogenase E1 component: bkdA.
(S)-3-Methyl-2-oxopentanoic acid + Thiamin diphosphate => 2-Methyl-1-hydroxybutyl-ThPP. (S)-3-Methyl-2-oxopentanoic acid + Thiamin diphosphate <=> 2-Methyl-1-hydroxybutyl-ThPP + CO2 (R07603, EC 1.2.4.4). Catalysed by 2-oxoisovalerate dehydrogenase E1 component: bkdA.
Enzyme N6-(lipoyl)lysine + 2-Methyl-1-hydroxybutyl-ThPP => [Dihydrolipoyllysine-residue (2-methylpropanoyl)transferase] S-(2-methylbutanoyl)dihydrolipoyllysine + Thiamin diphosphate. 2-Methyl-1-hydroxybutyl-ThPP + Enzyme N6-(lipoyl)lysine <=> [Dihydrolipoyllysine-residue (2-methylpropanoyl)transferase] S-(2-methylbutanoyl)dihydrolipoyllysine + Thiamin diphosphate (R07604, EC 1.2.4.4). Catalysed by 2-oxoisovalerate dehydrogenase E1 component: bkdA.
(S)-2-Methylbutanoyl-CoA => 2-Methylbut-2-enoyl-CoA. (S)-2-Methylbutanoyl-CoA + Acceptor <=> 2-Methylbut-2-enoyl-CoA + Reduced acceptor (R03172, EC 1.3.8.5, 1.3.8.7). Catalysed by acyl-CoA dehydrogenase: MSTO_04380, MSTO_13520, MSTO_13540, fadE1_1, fadE23, MSTO_22320, fadE4, fadE2, fadE1_2, MSTO_38190, MSTO_39380, MSTO_41480, MSTO_47490, fadE13, MSTO_59460, MSTO_60030; short-chain 2-methylacyl-CoA dehydrogenase: fadE19 (MSTO_56040).
2-Methylbut-2-enoyl-CoA => (2S,3S)-3-Hydroxy-2-methylbutanoyl-CoA. (2S,3S)-3-Hydroxy-2-methylbutanoyl-CoA <=> 2-Methylbut-2-enoyl-CoA + H2O (R04204, EC 4.2.1.17). Catalysed by enoyl-CoA hydratase: MSTO_12360, echA17 (MSTO_19500), echA8 (MSTO_51070), echA14 (MSTO_56100), MSTO_59290; 3-hydroxyacyl-CoA dehydrogenase / enoyl-CoA hydratase / 3-hydroxybutyryl-CoA epimerase: fadB (MSTO_48200).
(2S,3S)-3-Hydroxy-2-methylbutanoyl-CoA <=> 2-Methylacetoacetyl-CoA. (2S,3S)-3-Hydroxy-2-methylbutanoyl-CoA + NAD+ <=> 2-Methylacetoacetyl-CoA + NADH + H+ (R04203, EC 1.1.1.35). Catalysed by 3-hydroxyacyl-CoA dehydrogenase / enoyl-CoA hydratase / 3-hydroxybutyryl-CoA epimerase: fadB.
2-Methylacetoacetyl-CoA => Propanoyl-CoA + Acetyl-CoA. Propanoyl-CoA + Acetyl-CoA <=> CoA + 2-Methylacetoacetyl-CoA (R00927, EC 2.3.1.16). Catalysed by acetyl-CoA acyltransferase: MSTO_00210, ltp1_1 (MSTO_16640), MSTO_25320, ltp1_2 (MSTO_27530), fadA6 (MSTO_44790), MSTO_44880, MSTO_47510, MSTO_52010.
Acetyl-CoA <=> Acetoacetyl-CoA. 2 Acetyl-CoA <=> CoA + Acetoacetyl-CoA (R00238, EC 2.3.1.16, 2.3.1.9). Catalysed by acetyl-CoA C-acetyltransferase: MSTO_00200, MSTO_07220, MSTO_20050, fadA2 (MSTO_34520), ltp3 (MSTO_45120), fadA (MSTO_48190), MSTO_49050, MSTO_49610, fadA3 (MSTO_51110), MSTO_52020, fadA4 (MSTO_54470), MSTO_54770, MSTO_55060, MSTO_59610, MSTO_59630, MSTO_60440, MSTO_60450, MSTO_60970; acetyl-CoA acyltransferase: MSTO_00210, ltp1_1, MSTO_25320, ltp1_2, fadA6, MSTO_44880, MSTO_47510, MSTO_52010.
Acetyl-CoA + Acetoacetyl-CoA => (S)-3-Hydroxy-3-methylglutaryl-CoA. (S)-3-Hydroxy-3-methylglutaryl-CoA + CoA <=> Acetyl-CoA + H2O + Acetoacetyl-CoA (R01978, EC 2.3.3.10). Catalysed by hydroxymethylglutaryl-CoA synthase: MSTO_59620.
2-Methylpropanoyl-CoA => 2-Methylprop-2-enoyl-CoA. 2-Methylpropanoyl-CoA + Acceptor <=> 2-Methylprop-2-enoyl-CoA + Reduced acceptor (R02661, EC 1.3.8.5, 1.3.8.7). Catalysed by acyl-CoA dehydrogenase: MSTO_04380, MSTO_13520, MSTO_13540, fadE1_1, fadE23, MSTO_22320, fadE4, fadE2, fadE1_2, MSTO_38190, MSTO_39380, MSTO_41480, MSTO_47490, fadE13, MSTO_59460, MSTO_60030; short-chain 2-methylacyl-CoA dehydrogenase: fadE19.
2-Methylprop-2-enoyl-CoA => (S)-3-Hydroxyisobutyryl-CoA. 2-Methylprop-2-enoyl-CoA + H2O <=> (S)-3-Hydroxyisobutyryl-CoA (R04224, EC 4.2.1.17). Catalysed by enoyl-CoA hydratase: MSTO_12360, echA17, echA8, echA14, MSTO_59290; 3-hydroxyacyl-CoA dehydrogenase / enoyl-CoA hydratase / 3-hydroxybutyryl-CoA epimerase: fadB.
(S)-3-Hydroxyisobutyrate <=> (S)-Methylmalonate semialdehyde. (S)-3-Hydroxyisobutyrate + NAD+ <=> (S)-Methylmalonate semialdehyde + NADH + H+ (R05066, EC 1.1.1.31). Catalysed by 3-hydroxyisobutyrate dehydrogenase: mmsB (MSTO_28330).
(S)-Methylmalonate semialdehyde => Methylmalonate. (S)-Methylmalonate semialdehyde + NAD+ + H2O <=> Methylmalonate + NADH + H+ (R03869, EC 1.2.1.3). Catalysed by aldehyde dehydrogenase (NAD+): MSTO_23690, MSTO_23700, MSTO_34860, MSTO_36180, MSTO_36990, aldA (MSTO_45860), MSTO_52000, MSTO_52540, MSTO_55610, MSTO_59730.
3-Methylcrotonyl-CoA <=> 3-Hydroxyisovaleryl-CoA. 3-Hydroxyisovaleryl-CoA <=> 3-Methylcrotonyl-CoA + H2O (R04137, EC 4.2.1.17). Catalysed by enoyl-CoA hydratase: MSTO_12360, echA17, echA8, echA14, MSTO_59290; 3-hydroxyacyl-CoA dehydrogenase / enoyl-CoA hydratase / 3-hydroxybutyryl-CoA epimerase: fadB.
Acetoacetate <=> Acetoacetyl-CoA. Succinyl-CoA + Acetoacetate <=> Succinate + Acetoacetyl-CoA (R00410, EC 2.8.3.5). Catalysed by 3-oxoacid CoA-transferase: MSTO_32980.
L-Valine <=> 3-Methyl-2-oxobutanoic acid. L-Valine + 2-Oxoglutarate <=> 3-Methyl-2-oxobutanoic acid + L-Glutamate (R01214, EC 2.6.1.42). Catalysed by branched-chain amino acid aminotransferase: ilvE.
2-Methyl-3-oxopropanoate => Propanoyl-CoA. 2-Methyl-3-oxopropanoate + CoA + NAD+ <=> Propanoyl-CoA + CO2 + NADH + H+ (R00922, EC 1.2.1.27). Catalysed by malonate-semialdehyde dehydrogenase (acetylating) / methylmalonate-semialdehyde dehydrogenase: mmsA_1 (MSTO_28310), mmsA_2 (MSTO_29890).
L-Isoleucine <=> (S)-3-Methyl-2-oxopentanoic acid. L-Isoleucine + 2-Oxoglutarate <=> (S)-3-Methyl-2-oxopentanoic acid + L-Glutamate (R02199, EC 2.6.1.42). Catalysed by branched-chain amino acid aminotransferase: ilvE.
L-3-Aminoisobutanoate <=> (S)-Methylmalonate semialdehyde. L-3-Aminoisobutanoate + 2-Oxoglutarate <=> (S)-Methylmalonate semialdehyde + L-Glutamate (R04188, EC 2.6.1.22). Catalysed by 4-aminobutyrate aminotransferase / (S)-3-amino-2-methylpropionate transaminase / 5-aminovalerate transaminase: gabT (MSTO_14250).

Modules complete in this genome
Propanoyl-CoA metabolism, propanoyl-CoA => succinyl-CoA (M00741)
